MapMan bin: Vesicle trafficking > post-Golgi trafficking > vesicle tethering > RAB-GTPase activities > G-class RAB GTPase
Species: Panicum hallii
Database: MapMan bin assignment (PLAZA 5.0)
Identifier: 22.3.4.1.7
Parent bin: Vesicle trafficking > post-Golgi trafficking > vesicle tethering > RAB-GTPase activities

Genes assigned to this bin (5):
Pahal.3G213000 Pahal.5G157700 Pahal.3G199300 Pahal.5G183000 Pahal.5G530800
